Organism: Cryobacterium arcticum. Proteins placed by automatic annotation (unreviewed entries).

Sub-pathway: isopentenyl diphosphate from 1-deoxy-D-xylulose 5-phosphate
Step 1 of 6: 1-deoxy-D-xylulose-5-phosphate reductoisomerase (EC 1.1.1.267). Genes: dxr (PA27867_0869, A0A1B1BH48), dxr (CTB96_05980, A0A317ZXI0)
  2-C-methyl-D-erythritol 4-phosphate + NADP(+) = 1-deoxy-D-xylulose 5-phosphate + NADPH + H(+) [RHEA:13717]
Step 3 of 6: 4-(cytidine 5'-diphospho)-2-C-methyl-D-erythritol kinase (EC 2.7.1.148). Genes: ispE (PA27867_2396, A0A1B1BLF7), ispE (CTB96_15915, A0A317ZVD4)
  4-CDP-2-C-methyl-D-erythritol + ATP = 4-CDP-2-C-methyl-D-erythritol 2-phosphate + ADP + H(+) [RHEA:18437]
Step 4 of 6: 2-C-methyl-D-erythritol 2,4-cyclodiphosphate synthase (EC 4.6.1.12); 2-C-methyl-D-erythritol 4-phosphate cytidylyltransferase (EC 2.7.7.60). Genes: ispDF (PA27867_2807, A0A1B1BML8), ispDF (CTB96_18075, A0A317ZTL3)
  4-CDP-2-C-methyl-D-erythritol 2-phosphate = 2-C-methyl-D-erythritol 2,4-cyclic diphosphate + CMP [RHEA:23864]
  2-C-methyl-D-erythritol 4-phosphate + CTP + H(+) = 4-CDP-2-C-methyl-D-erythritol + diphosphate [RHEA:13429]
Step 5 of 6: (E)-4-hydroxy-3-methylbut-2-enyl-diphosphate synthase (flavodoxin) (EC 1.17.7.3). Genes: ispG (PA27867_0877, A0A1B1BH30), ispG (CTB96_06030, A0A318A0M3)
  (2E)-4-hydroxy-3-methylbut-2-enyl diphosphate + oxidized [flavodoxin] + H2O + 2 H(+) = 2-C-methyl-D-erythritol 2,4-cyclic diphosphate + reduced [flavodoxin] [RHEA:43604]
Step 6 of 6: 4-hydroxy-3-methylbut-2-enyl diphosphate reductase (EC 1.17.7.4). Genes: ispH (PA27867_2327, A0A1B1BL69), ispH (CTB96_15620, A0A317ZQW2)
  dimethylallyl diphosphate + 2 oxidized [2Fe-2S]-[ferredoxin] + H2O = (2E)-4-hydroxy-3-methylbut-2-enyl diphosphate + 2 reduced [2Fe-2S]-[ferredoxin] + 2 H(+) [RHEA:24825]
  isopentenyl diphosphate + 2 oxidized [2Fe-2S]-[ferredoxin] + H2O = (2E)-4-hydroxy-3-methylbut-2-enyl diphosphate + 2 reduced [2Fe-2S]-[ferredoxin] + 2 H(+) [RHEA:24488]

Pathway: isopentenyl diphosphate biosynthesis via DXP pathway (isoprenoid biosynthesis) in Cryobacterium arcticum.
